Protoheme biosynthesis in Halovibrio salipaludis

Class: Porphyrin-containing compound metabolism. Proteins placed by automatic annotation (unreviewed entries).

Sub-pathway: protoheme from protoporphyrin-IX
Step 1 of 1: protoporphyrin ferrochelatase (EC 4.98.1.1); coproporphyrin ferrochelatase (EC 4.99.1.9). Genes: hemH (CK501_02650, A0A2A2FBK9)
  heme b + 2 H(+) = protoporphyrin IX + Fe(2+) [RHEA:22584]
  Fe-coproporphyrin III + 2 H(+) = coproporphyrin III + Fe(2+) [RHEA:49572]

Not placed at a step:
Other members. Genes: CK501_03660 (A0A2A2FCB2)
